Pathway: Cysteine and methionine metabolism - Faecalibacter bovis
KEGG pathway fbo00270
Organism: Faecalibacter bovis (Prokaryotes > Bacteria > Bacteroidota > Faecalibacter)
Projected from a reference pathway through KEGG orthologs, so not all of it need apply to this organism.
Class: Metabolism > Amino acid metabolism

Cysteine and methionine are sulfur-containing amino acids. Cysteine is synthesized from serine through different pathways in different organism groups. In bacteria and plants, cysteine is converted from serine (via acetylserine) by transfer of hydrogen sulfide. In animals, methionine-derived homocysteine is used as sulfur source and its condensation product with serine (cystathionine) is converted to cysteine. Cysteine is metabolized to pyruvate in multiple routes. Methionine is an essential amino acid, which animals cannot synthesize. In bacteria and plants, methionine is synthesized from aspartate. S-Adenosylmethionine (SAM), synthesized from methionine and ATP, is a methyl group donor in many important transfer reactions including DNA methylation for regulation of gene expression. SAM may also be used to regenerate methionine in the methionine salvage pathway.

Cysteine biosynthesis, serine => cysteine (module M00021, complete in this genome):
1) L-Serine <=> O-Acetyl-L-serine. L-Serine + Acetyl-CoA <=> O-Acetyl-L-serine + CoA (R00586, EC 2.3.1.30). Catalysed by serine O-acetyltransferase: J9309_05850, J9309_07110.
2) O-Acetyl-L-serine + Hydrogen sulfide => L-Cysteine. O-Acetyl-L-serine + Hydrogen sulfide <=> L-Cysteine + Acetate (R00897, EC 2.5.1.47). Catalysed by cysteine synthase: cysK (J9309_05845).

Methionine biosynthesis, aspartate => homoserine => methionine (module M00017, partly present):
1) L-Aspartate => 4-Phospho-L-aspartate. ATP + L-Aspartate <=> ADP + 4-Phospho-L-aspartate (R00480, EC 2.7.2.4). Catalysed by aspartate kinase: J9309_04290.
2) 4-Phospho-L-aspartate => L-Aspartate 4-semialdehyde. L-Aspartate 4-semialdehyde + Orthophosphate + NADP+ <=> 4-Phospho-L-aspartate + NADPH + H+ (R02291, EC 1.2.1.11). Catalysed by aspartate-semialdehyde dehydrogenase: J9309_04860.
3) L-Aspartate 4-semialdehyde <=> L-Homoserine. L-Homoserine + NAD+ <=> L-Aspartate 4-semialdehyde + NADH + H+ (R01773, EC 1.1.1.3). Catalysed by homoserine dehydrogenase: J9309_11505. Alternatively: L-Homoserine + NADP+ <=> L-Aspartate 4-semialdehyde + NADPH + H+ (R01775, EC 1.1.1.3). Catalysed by homoserine dehydrogenase: J9309_11505.
4) L-Homoserine <=> O-Succinyl-L-homoserine. Succinyl-CoA + L-Homoserine <=> CoA + O-Succinyl-L-homoserine (R01777, EC 2.3.1.46). Catalysed by homoserine O-acetyltransferase/O-succinyltransferase: metX (J9309_03110).
5) O-Succinyl-L-homoserine => L-Cystathionine. Reaction R03260. No gene is listed for this step.
6) From the product of step 3: L-Homoserine => O-Phospho-L-homoserine. Reaction R01771. No gene is listed for this step.
7) O-Phospho-L-homoserine => L-Cystathionine. Reaction R13363. No gene is listed for this step.
8) L-Cystathionine => L-Homocysteine. L-Cystathionine + H2O <=> L-Homocysteine + Ammonia + Pyruvate (R01286, EC 4.4.1.13). Catalysed by cysteine-S-conjugate beta-lyase: J9309_04095.
9) L-Homocysteine => L-Methionine. 5-Methyltetrahydrofolate + L-Homocysteine <=> Tetrahydrofolate + L-Methionine (R00946, EC 2.1.1.13). Catalysed by 5-methyltetrahydrofolate--homocysteine methyltransferase: metH (J9309_11495), J9309_11500.

Methionine degradation (module M00035, partly present):
1) L-Methionine => S-Adenosyl-L-methionine. Orthophosphate + Diphosphate + S-Adenosyl-L-methionine <=> ATP + L-Methionine + H2O (R00177, EC 2.5.1.6). Catalysed by S-adenosylmethionine synthetase: metK (J9309_12775).
2) S-Adenosyl-L-methionine => S-Adenosyl-L-homocysteine. Reaction R04858. No gene is listed for this step.
3) S-Adenosyl-L-homocysteine => L-Homocysteine. S-Adenosyl-L-homocysteine + H2O <=> Adenosine + L-Homocysteine (R00192, EC 3.13.2.1). Catalysed by adenosylhomocysteinase: J9309_06605.
4) L-Serine + L-Homocysteine => L-Cystathionine. L-Serine + L-Homocysteine <=> L-Cystathionine + H2O (R01290, EC 4.2.1.22). Catalysed by cystathionine beta-synthase: J9309_08435, J9309_09160.

Further reactions:
  S-Adenosyl-L-methionine => S-Adenosylmethioninamine. S-Adenosyl-L-methionine + H+ <=> S-Adenosylmethioninamine + CO2 (R00178, EC 4.1.1.50). Catalysed by S-adenosylmethionine decarboxylase: J9309_06145.
  S-Adenosylmethioninamine => 5'-Methylthioadenosine. S-Adenosylmethioninamine + Putrescine <=> 5'-Methylthioadenosine + Spermidine (R01920, EC 2.5.1.16). Catalysed by spermidine synthase: J9309_06160.
  5'-Methylthioadenosine => 5-Methylthio-D-ribose. 5'-Methylthioadenosine + H2O <=> Adenine + 5-Methylthio-D-ribose (R01401, EC 3.2.2.9). Catalysed by adenosylhomocysteine nucleosidase: J9309_00960.
  S-Adenosyl-L-homocysteine => S-Ribosyl-L-homocysteine. S-Adenosyl-L-homocysteine + H2O <=> S-Ribosyl-L-homocysteine + Adenine (R00194, EC 3.2.2.9). Catalysed by adenosylhomocysteine nucleosidase: J9309_00960.
  L-Homoserine => O-Acetyl-L-homoserine. Acetyl-CoA + L-Homoserine <=> CoA + O-Acetyl-L-homoserine (R01776, EC 2.3.1.31). Catalysed by homoserine O-acetyltransferase/O-succinyltransferase: metX.
  2-Oxobutanoate <=> (S)-2-Aminobutanoate. (S)-2-Aminobutanoate + 2-Oxoglutarate <=> 2-Oxobutanoate + L-Glutamate (R10991, EC 2.6.1.42). Catalysed by branched-chain amino acid aminotransferase: J9309_07920, J9309_11095.
  gamma-L-Glutamyl-L-2-aminobutyrate => Ophthalmate. ATP + gamma-L-Glutamyl-L-2-aminobutyrate + Glycine <=> ADP + Orthophosphate + Ophthalmate (R10994, EC 6.3.2.3). Catalysed by glutathione synthase: gshB (J9309_06400).
  O-Succinyl-L-homoserine => L-Homocysteine. O-Succinyl-L-homoserine + Hydrogen sulfide <=> L-Homocysteine + Succinate (R01288, EC 2.5.1.-). Catalysed by O-succinylhomoserine sulfhydrylase: J9309_03105.
  L-Cysteine <=> Pyruvate. L-Cysteine + H2O <=> Hydrogen sulfide + Pyruvate + Ammonia (R00782, EC 4.4.1.13). Catalysed by cysteine-S-conjugate beta-lyase: J9309_04095.
  3-Sulfino-L-alanine => 3-Sulfinylpyruvate. 3-Sulfino-L-alanine + 2-Oxoglutarate <=> 3-Sulfinylpyruvate + L-Glutamate (R02619, EC 2.6.1.1). Catalysed by aspartate aminotransferase: J9309_03030, J9309_10000.
  Mercaptopyruvate => Pyruvate. Mercaptopyruvate + Thioredoxin <=> Hydrogen sulfide + Pyruvate + Thioredoxin disulfide (R03105, EC 2.8.1.2). Catalysed by thiosulfate/3-mercaptopyruvate sulfurtransferase: J9309_11820.
  L-Cysteine <=> Mercaptopyruvate. L-Cysteine + 2-Oxoglutarate <=> Mercaptopyruvate + Glutamate (R00896, EC 2.6.1.1). Catalysed by aspartate aminotransferase: J9309_03030, J9309_10000.
  L-Cysteate <=> 3-Sulfopyruvate. L-Cysteate + 2-Oxoglutarate <=> 3-Sulfopyruvate + L-Glutamate (R02433, EC 2.6.1.1). Catalysed by aspartate aminotransferase: J9309_03030, J9309_10000.
  L-Cystine => Thiocysteine. L-Cystine + H2O <=> Pyruvate + Ammonia + Thiocysteine (R02408, EC 4.4.1.13). Catalysed by cysteine-S-conjugate beta-lyase: J9309_04095.
  L-Serine => Dehydroalanine. L-Serine <=> Dehydroalanine + H2O (R00590, EC 4.3.1.17). Catalysed by L-serine dehydratase: J9309_10590.
  O-Phospho-L-serine <=> 3-Phosphonooxypyruvate. O-Phospho-L-serine + 2-Oxoglutarate <=> 3-Phosphonooxypyruvate + L-Glutamate (R04173, EC 2.6.1.52). Catalysed by phosphoserine aminotransferase: serC (J9309_08445).
  3-Phosphonooxypyruvate <=> 3-Phospho-D-glycerate. 3-Phospho-D-glycerate + NAD+ <=> 3-Phosphonooxypyruvate + NADH + H+ (R01513, EC 1.1.1.95). Catalysed by D-3-phosphoglycerate dehydrogenase / 2-oxoglutarate reductase: J9309_04975, J9309_08450.
  O-Phospho-L-serine => L-Cysteine. O-Phospho-L-serine + Hydrogen sulfide <=> L-Cysteine + Orthophosphate (R07274, EC 2.5.1.47). Catalysed by cysteine synthase: cysK.
  L-Methionine S-oxide => L-Methionine. L-Methionine + Thioredoxin disulfide + H2O <=> L-Methionine S-oxide + Thioredoxin (R02025, EC 1.8.4.14). Catalysed by L-methionine (R)-S-oxide reductase: J9309_02870.

Modules complete in this genome:
  Cysteine biosynthesis, serine => cysteine (M00021)
